Solute transport > channels > MIP family > Nodulin-26-like intrinsic protein (NIP)
Spirodela polyrhiza, MapMan bin assignment (MapMan store resource 545)

Identifier: 24.3.1.1
Parent bin: Solute transport > channels > MIP family

Genes assigned to this bin (4):
spipo18g0028600, spipo3g0050200, spipo5g0048900, spipo5g0049000
